5-phospho-alpha-D-ribose 1-diphosphate biosynthesis in Cryobacterium mannosilyticum

Class: Metabolic intermediate biosynthesis. Proteins placed by automatic annotation (unreviewed entries).

Sub-pathway: 5-phospho-alpha-D-ribose 1-diphosphate from D-ribose 5-phosphate (route I)
Step 1 of 1: ribose-phosphate diphosphokinase (EC 2.7.6.1). Genes: prs (E3O32_16140, A0A4R8W119)
  D-ribose 5-phosphate + ATP = 5-phospho-alpha-D-ribose 1-diphosphate + AMP + H(+) [RHEA:15609]
